Glycerolipid metabolism - Serratia sarumanii
KEGG pathway ssar00561
Organism: Serratia sarumanii (Prokaryotes > Bacteria > Enterobacteria > Serratia)
Genes are placed on KEGG's reference pathway by orthology. The organism may not use every step.
Only part of this genome's gene assignments is listed here.
Class: Metabolism > Lipid metabolism

Reactions:
sn-Glycerol 3-phosphate => 1-Acyl-sn-glycerol 3-phosphate. sn-Glycerol 3-phosphate + Acyl-CoA <=> 1-Acyl-sn-glycerol 3-phosphate + CoA (R00851, EC 2.3.1.15). Catalysed by glycerol-3-phosphate O-acyltransferase: plsB (SSARUM_004324).
1-Acyl-sn-glycerol 3-phosphate => Phosphatidate. Phosphatidate + CoA <=> 1-Acyl-sn-glycerol 3-phosphate + Acyl-CoA (R02241, EC 2.3.1.51). Catalysed by 1-acyl-sn-glycerol-3-phosphate acyltransferase: SSARUM_004087.
Glycerol => sn-Glycerol 3-phosphate. ATP + Glycerol <=> ADP + sn-Glycerol 3-phosphate (R00847, EC 2.7.1.30). Catalysed by glycerol kinase: SSARUM_002568, glpK (SSARUM_004658).
Acyl phosphate + sn-Glycerol 3-phosphate => 1-Acyl-sn-glycerol 3-phosphate. Acyl phosphate + sn-Glycerol 3-phosphate <=> 1-Acyl-sn-glycerol 3-phosphate + Orthophosphate (R12241, EC 2.3.1.275). Catalysed by acyl phosphate:glycerol-3-phosphate acyltransferase: plsY (SSARUM_004116).
1,2-Diacyl-sn-glycerol => Phosphatidate. ATP + 1,2-Diacyl-sn-glycerol <=> ADP + Phosphatidate (R02240, EC 2.7.1.107). Catalysed by diacylglycerol kinase (ATP): SSARUM_003137, SSARUM_004323.
Glycerol <=> Glycerone. Glycerol + NAD+ <=> Glycerone + NADH + H+ (R01034, EC 1.1.1.6). Catalysed by glycerol dehydrogenase: SSARUM_004102.
Glycerone => Glycerone phosphate. Phosphoenolpyruvate + Glycerone <=> Pyruvate + Glycerone phosphate (R01012, EC 2.7.1.121). Catalysed by phosphoenolpyruvate---glycerone phosphotransferase subunit DhaK: dhaK (SSARUM_004101); phosphoenolpyruvate---glycerone phosphotransferase subunit DhaL: dhaL (SSARUM_004100); phosphoenolpyruvate---glycerone phosphotransferase subunit DhaM: dhaM (SSARUM_004099).
D-Glycerate => 2-Phospho-D-glycerate. D-Glycerate + ATP <=> 2-Phospho-D-glycerate + ADP (R08572, EC 2.7.1.165). Catalysed by glycerate 2-kinase: SSARUM_001041.
Glycerol <=> D-Glyceraldehyde. Glycerol + NADP+ <=> D-Glyceraldehyde + NADPH + H+ (R01041, EC 1.1.1.2). Catalysed by alcohol dehydrogenase (NADP+): SSARUM_004306.
Acyl-[acyl-carrier protein] => Acyl phosphate. Acyl-[acyl-carrier protein] + Orthophosphate <=> Acyl phosphate + Acyl-carrier protein (R12240, EC 2.3.1.274). Catalysed by phosphate acyltransferase: plsX (SSARUM_001831).
